5-methoxycarbonylmethyl-2-thiouridine-tRNA biosynthesis in Phascolarctos cinereus

Class: tRNA modification. Proteins placed by automatic annotation (unreviewed entries).

Member: molybdopterin-synthase adenylyltransferase (EC 2.7.7.80); molybdopterin synthase sulfurtransferase (EC 2.8.1.11). Genes: MOCS3 (A0A6P5K3K2)
  [molybdopterin-synthase sulfur-carrier protein]-C-terminal Gly-Gly + ATP + H(+) = [molybdopterin-synthase sulfur-carrier protein]-C-terminal Gly-Gly-AMP + diphosphate [RHEA:43616]
  [molybdopterin-synthase sulfur-carrier protein]-C-terminal Gly-Gly-AMP + S-sulfanyl-L-cysteinyl-[cysteine desulfurase] + AH2 = [molybdopterin-synthase sulfur-carrier protein]-C-terminal-Gly-aminoethanethioate + L-cysteinyl-[cysteine desulfurase] + A + AMP + 2 H(+) [RHEA:48612]
Member: tRNA carboxymethyluridine synthase (EC 2.3.1.311). Genes: ELP3 (A0A6P5KI45)
  uridine(34) in tRNA + acetyl-CoA + S-adenosyl-L-methionine + H2O = 5-(carboxymethyl)uridine(34) in tRNA + 5'-deoxyadenosine + L-methionine + CoA + 2 H(+) [RHEA:61020]
Other members. Genes: ELP4 (A0A6P5ILC0), URM1 (A0A6P5IRT7), ELP2 (A0A6P5K7B9), CTU2 (A0A6P5KGV7), LOC110213827 (A0A6P5KW01), ELP1 (A0A6P5KYU7), ELP6 (A0A6P5L9P8), CTU1 (A0A6P5LN56)
